A KEGG organism pathway
Organism: Gordonia alkanivorans (Prokaryotes > Bacteria > Actinomycetota > Gordonia)
Genes are placed on KEGG's reference pathway by orthology. The organism may not use every step.

## Genes
- C5O27_09395: preprotein translocase subunit SecY [K03076]
- C5O27_22095: preprotein translocase subunit SecE [K03073]
- C5O27_14625: preprotein translocase subunit SecG [K03075]
- secD (C5O27_14310): protein translocase subunit SecD [K03072]
- C5O27_14315: protein translocase subunit SecF [K03074]
- yajC (C5O27_14305): preprotein translocase subunit YajC [K03210]
- C5O27_04635: membrane protein insertase YidC [K03217]
- C5O27_16850: accessory Sec system translocase SecA2 [K03070; EC 7.4.2.8]
- C5O27_09630: preprotein translocase subunit SecA [K03070; EC 7.4.2.8]
- C5O27_13210: signal recognition particle protein [K03106; EC 3.6.5.4]
- ffs (C5O27_03030): signal recognition particle sRNA small type [K01983]
- C5O27_13190: signal recognition particle-docking protein FtsY [K03110]
- C5O27_12345: chromosome partitioning protein ParA [K01551; EC 7.3.2.7, 7.3.-.-]
- C5O27_15095: twin-arginine translocase TatA/TatE family subunit [K03116]
- tatB (C5O27_18660): twin-arginine translocase subunit TatB [K03117]
- tatC (C5O27_15100): twin-arginine translocase subunit TatC [K03118]
- lepB (C5O27_13260): signal peptidase I [K03100; EC 3.4.21.89]
- C5O27_15815: signal peptidase II [K03101; EC 3.4.23.36]
- lspA (C5O27_22645): signal peptidase II [K03101; EC 3.4.23.36]
- C5O27_18000: signal peptidase II [K03101; EC 3.4.23.36]
- C5O27_17420: signal peptidase II [K03101; EC 3.4.23.36]
- C5O27_12570: signal peptidase II [K03101; EC 3.4.23.36]
- C5O27_12765: signal peptidase I [K13280; EC 3.4.21.89]

The pathway described above: Protein export - Gordonia alkanivorans
KEGG pathway gav03060
Class: Genetic Information Processing > Folding, sorting and degradation
